Organism: Gossypium hirsutum
Source: MapMan bin assignment (PLAZA 5.0)

Genes assigned to this bin (6):
Gohir.A05G231200, Gohir.A11G224204, Gohir.A13G160200, Gohir.D05G233700, Gohir.D11G237900, Gohir.D13G165400

MapMan bin: Protein homeostasis > protein quality control > plastidial Hsp70 chaperone system > nucleotide exchange factor (CGE)
Identifier: 19.1.4.3
Parent bin: Protein homeostasis > protein quality control > plastidial Hsp70 chaperone system
